A KEGG organism pathway
Organism: Malaciobacter canalis (Prokaryotes > Bacteria > Campylobacterota > Malaciobacter)
Projected from a reference pathway through KEGG orthologs, so not all of it need apply to this organism.

## Reaction sequence 1
1. UDP-glucose => UDP-glucuronate. UDP-glucose + H2O + 2 NAD+ <=> UDP-glucuronate + 2 NADH + 2 H+ (R00286, EC 1.1.1.22). Catalysed by UDPglucose 6-dehydrogenase: ACAN_0872.
2. UDP-glucuronate <=> UDP-D-galacturonate (R01385, EC 5.1.3.6). Catalysed by UDP-glucuronate 4-epimerase: ACAN_0873.

Name of this pathway: Ascorbate and aldarate metabolism - Malaciobacter canalis
KEGG pathway acaa00053
Class: Metabolism > Carbohydrate metabolism

## Modules complete in this genome
UDP-GlcA/GalA biosynthesis, UDP-Glc => UDP-GlcA => UDP-GalA (M00999)
